Protein biosynthesis > aminoacyl-tRNA synthetase activities > isoleucine-tRNA ligase
Lupinus albus, MapMan bin assignment (PLAZA 5.0)

Identifier: 17.2.11
Parent bin: Protein biosynthesis > aminoacyl-tRNA synthetase activities

Genes assigned to this bin (2):
- Lalb_Chr15g0083491
- Lalb_Chr09g0320441
